Organism: Marchantia polymorpha
Source: MapMan bin assignment (MapMan store resource 538)

Genes assigned to this bin (1):
- mapoly0041s0149

MapMan bin: Nucleotide metabolism > purines > ribonucleotide (RN) anabolism > glycinamide RN synthetase (GARS)
Identifier: 6.1.1.2
Parent bin: Nucleotide metabolism > purines > ribonucleotide (RN) anabolism
